Organism: Varunaivibrio sulfuroxidans TC8, genome GCF_029318635.1 (Alphaproteobacteria); 21 of 24 orthologous groups of one pathway present.

- CysG, Uroporphyrinogen-III C-methyltransferase (COG0007; EC 2.1.1.107): P3M64_RS00985 (WP_132940032.1, 259 aa), P3M64_RS06660 (WP_243644793.1, 291 aa)
- CobF, Precorrin-2 methylase (COG2243; EC 2.1.1.130): P3M64_RS07815 (WP_132937863.1, 243 aa)
- CobJ, Precorrin-3B methylase (COG1010; EC 2.1.1.131): P3M64_RS07810 (WP_132937864.1, 632 aa)
- CobM, Precorrin-4 methylase (COG2875; EC 2.1.1.133;EC 2.1.1.271): P3M64_RS07800 (WP_132937866.1, 267 aa)
- CobK, Precorrin-6x reductase (COG2099; EC 1.3.1.54): P3M64_RS07795 (WP_132937867.1, 250 aa)
- CobL, Precorrin-6B methylase 1 (COG2241; EC 2.1.1.132): P3M64_RS07820 (WP_132937862.1, 410 aa)
- CobL, Precorrin-6B methylase 2 (COG2242; EC 2.1.1.132): P3M64_RS07820 (WP_132937862.1, 410 aa)
- CobH, Precorrin-8X methylmutase CbiC/CobH (COG2082; EC 5.4.99.61): P3M64_RS07825 (WP_132937939.1, 208 aa)
- CobB, Cobyrinic acid a,c-diamide synthase (COG1797; EC 6.3.5.9;EC6.3.5.11): P3M64_RS00990 (WP_132940031.1, 473 aa), P3M64_RS07775 (WP_132937871.1, 439 aa)
- CobN, Cobalamin biosynthesis protein CobN, Mg-chelatase (COG1429; EC 6.6.1.2): P3M64_RS07870 (WP_132937854.1, 1269 aa)
- CobT2, Cobalamin biosynthesis cobaltochelatase CobT subunit (COG4547; EC 6.6.1.2): P3M64_RS11965 (WP_132938489.1, 620 aa)
- BtuR, ATP:corrinoid adenosyltransferase (COG2109; EC 2.5.1.17): P3M64_RS07855 (WP_132937857.1, 204 aa)
- PduO, Cob(II)alamin adenosyltransferase (COG2096; EC 2.5.1.17): P3M64_RS11840 (WP_132938513.1, 187 aa)
- CobQ, Cobyric acid synthase (COG1492; EC 6.3.5.10): P3M64_RS07845 (WP_132937859.1, 511 aa)
- CbiB, Cobalamin biosynthesis protein CobD/CbiB (COG1270; EC 6.3.1.10): P3M64_RS07840 (WP_132937860.1, 334 aa)
- CobU, Adenosyl cobinamide kinase/adenosyl cobinamide phosphate guanylyltransferase (COG2087; EC 2.7.7.62;EC 2.7.1.156): P3M64_RS07880 (WP_132937852.1, 173 aa)
- CobS, Cobalamin synthase CobS (adenosylcobinamide-GDP ribazoletransferase) (COG0368; EC 2.7.8.26): P3M64_RS07910 (WP_132937846.1, 283 aa)
- SirB, Sirohydrochlorin ferrochelatase (COG2138; EC 4.99.1.3): P3M64_RS00980 (WP_132940033.1, 301 aa), P3M64_RS07830 (WP_243644682.1, 340 aa)
- CbiG, Cobalt-precorrin 5A hydrolase (COG2073; EC 3.7.1.12): P3M64_RS07810 (WP_132937864.1, 632 aa)
- CbiD, Cobalt-precorrin-5B methyltransferase (COG1903; EC 2.1.1.195): P3M64_RS07790 (WP_132937868.1, 390 aa)
- CobT, NaMN:DMB phosphoribosyltransferase (COG2038; EC 2.4.2.21): P3M64_RS07915 (WP_132937845.1, 343 aa)
Not found in this genome: CobY (COG2266), CbiK (COG4822), CbiZ (COG1865)

Pathway or system: Cobalamine/B12 biosynthesis.
